Protein pupylation in Streptomyces himastatinicus ATCC 53653

Class: Protein modification. Proteins placed by automatic annotation (unreviewed entries).

Other members. Genes: pafA (SSOG_07109, D9WF85)
